L-proline biosynthesis in Rathayibacter caricis DSM 15933

Class: Amino-acid biosynthesis. Proteins placed by automatic annotation (unreviewed entries).

Sub-pathway: L-glutamate 5-semialdehyde from L-glutamate
Step 2 of 2: glutamate-5-semialdehyde dehydrogenase (EC 1.2.1.41). Genes: proA (C1I63_13735, A0A2T4UW83)
  L-glutamate 5-semialdehyde + phosphate + NADP(+) = L-glutamyl 5-phosphate + NADPH + H(+) [RHEA:19541]

Sub-pathway: L-proline from L-glutamate 5-semialdehyde
Step 1 of 1: pyrroline-5-carboxylate reductase (EC 1.5.1.2). Genes: proC (C1I63_01255, A0A2T4UQ18)
  L-proline + NAD(+) = (S)-1-pyrroline-5-carboxylate + NADH + 2 H(+) [RHEA:14105]
  L-proline + NADP(+) = (S)-1-pyrroline-5-carboxylate + NADPH + 2 H(+) [RHEA:14109]

Not placed at a step:
Other members. Genes: rocD (C1I63_02910, A0A2T4UQT7)
